Pathway: Methane metabolism - Rhizobium oryzihabitans
KEGG pathway roy00680
Organism: Rhizobium oryzihabitans (Prokaryotes > Bacteria > Alphaproteobacteria > Rhizobium)
Projected from a reference pathway through KEGG orthologs, so not all of it need apply to this organism.
Class: Metabolism > Energy metabolism

Methane is metabolized principally by methanotrophs and methanogens in the global carbon cycle. Methanotrophs consume methane as the only source of carbon, while methanogens produce methane as a metabolic byproduct. Methylotrophs, which are microorganisms that can obtain energy for growth by oxidizing one-carbon compounds, such as methanol and methane, are situated between methanotrophs and methanogens. Methanogens can obtain energy for growth by converting a limited number of substrates to methane under anaerobic conditions. Three types of methanogenic pathways are known: CO2 to methane, methanol to methane, and acetate to methane. Methanogens use 2-mercaptoethanesulfonate (CoM; coenzyme M) as the terminal methyl carrier in methanogenesis and have four enzymes for CoM biosynthesis. Coenzyme B-Coenzyme M heterodisulfide reductase (Hdr), requiring for the final reaction steps of methanogenic pathway, is divided into two types: cytoplasmic HdrABC in most methanogens and membrane-bound HdrED in Methanosarcina species. In methanotrophs and methyltrophs methane is oxidized to form formaldehyde, which is at the diverging point for further oxidation to CO2 for energy source and assimilation for biosynthesis. There are three pathways that convert formaldehyde to C2 or C3 compounds: serine pathway, ribulose monophosphate pathway, and xylulose monophosphate pathway. The first two pathways are found in prokaryotes and the third is found in yeast. As a special case of methylotrophs, various amines can be used as carbon sources in trimethylamine metabolism.

Serine biosynthesis, glycerate-3P => serine (module M00020, complete in this genome)
(1) 3-Phospho-D-glycerate => 3-Phosphonooxypyruvate. 3-Phospho-D-glycerate + NAD+ <=> 3-Phosphonooxypyruvate + NADH + H+ (R01513, EC 1.1.1.95). Catalysed by D-3-phosphoglycerate dehydrogenase / 2-oxoglutarate reductase: G3A56_20470.
(2) 3-Phosphonooxypyruvate => O-Phospho-L-serine. O-Phospho-L-serine + 2-Oxoglutarate <=> 3-Phosphonooxypyruvate + L-Glutamate (R04173, EC 2.6.1.52). Catalysed by phosphoserine aminotransferase: G3A56_20475.
(3) O-Phospho-L-serine => L-Serine. O-Phospho-L-serine + H2O <=> L-Serine + Orthophosphate (R00582, EC 3.1.3.3). Catalysed by phosphoserine phosphatase: serB (G3A56_15705).

Further reactions
  Glycine => L-Serine. 5,10-Methylenetetrahydrofolate + Glycine + H2O <=> Tetrahydrofolate + L-Serine (R00945, EC 2.1.2.1). Catalysed by glycine hydroxymethyltransferase: G3A56_04990, G3A56_25800.
  D-Glycerate => 2-Phospho-D-glycerate. D-Glycerate + ATP <=> 2-Phospho-D-glycerate + ADP (R08572, EC 2.7.1.165). Catalysed by glycerate 2-kinase: G3A56_17880.
  2-Phospho-D-glycerate <=> Phosphoenolpyruvate. 2-Phospho-D-glycerate <=> Phosphoenolpyruvate + H2O (R00658, EC 4.2.1.11). Catalysed by enolase 1/2/3: eno (G3A56_03950).
  Oxaloacetate => (S)-Malate. (S)-Malate + NAD+ <=> Oxaloacetate + NADH + H+ (R00342, EC 1.1.1.37). Catalysed by malate dehydrogenase: mdh (G3A56_12580).
  Acetate <=> Acetyl phosphate. ATP + Acetate <=> ADP + Acetyl phosphate (R00315, EC 2.7.2.1). Catalysed by acetate kinase: G3A56_20065.
  Acetyl phosphate <=> Acetyl-CoA. Acetyl-CoA + Orthophosphate <=> CoA + Acetyl phosphate (R00230, EC 2.3.1.8). Catalysed by phosphate acetyltransferase: G3A56_20070.
  Acetate <=> Acetyl-CoA. ATP + Acetate + CoA <=> AMP + Diphosphate + Acetyl-CoA (R00235, EC 6.2.1.1). Catalysed by acetyl-CoA synthetase: acs (G3A56_12065).
  (2R)-3-Sulfolactate => 3-Sulfopyruvate. (2R)-3-Sulfolactate + NAD+ <=> 3-Sulfopyruvate + NADH + H+ (R07136, EC 1.1.1.37). Catalysed by malate dehydrogenase: mdh.
  Glycerone phosphate <=> D-Fructose 1,6-bisphosphate. D-Fructose 1,6-bisphosphate <=> Glycerone phosphate + D-Glyceraldehyde 3-phosphate (R01068, EC 4.1.2.13). Catalysed by fructose-bisphosphate aldolase, class I: G3A56_20660.
  L-Serine => 5,10-Methylenetetrahydromethanopterin. L-Serine + 5,6,7,8-Tetrahydromethanopterin <=> 5,10-Methylenetetrahydromethanopterin + Glycine + H2O (R09099, EC 2.1.2.1). Catalysed by glycine hydroxymethyltransferase: G3A56_04990, G3A56_25800.
  2-Phospho-D-glycerate <=> 3-Phospho-D-glycerate (R01518, EC 5.4.2.12). Catalysed by 2,3-bisphosphoglycerate-independent phosphoglycerate mutase: G3A56_19155.
  Formaldehyde => Formate. Formaldehyde + NAD+ + H2O <=> Formate + NADH + H+ (R00604, EC 1.2.1.46). Catalysed by glutathione-independent formaldehyde dehydrogenase: fdhA (G3A56_03270).
  S-(Hydroxymethyl)glutathione => S-Formylglutathione. S-(Hydroxymethyl)glutathione + NAD+ <=> S-Formylglutathione + NADH + H+ (R06983, EC 1.1.1.284). Catalysed by S-(hydroxymethyl)glutathione dehydrogenase / alcohol dehydrogenase: G3A56_02790.
  S-Formylglutathione => Formate. S-Formylglutathione + H2O <=> Formate + Glutathione (R00527, EC 3.1.2.12). Catalysed by S-formylglutathione hydrolase: fghA (G3A56_03715).

Modules complete in this genome
  Serine biosynthesis, glycerate-3P => serine (M00020)
